NAD(+) biosynthesis in Camelus dromedarius

Class: Cofactor biosynthesis. Proteins placed by automatic annotation (unreviewed entries).

Sub-pathway: nicotinamide D-ribonucleotide from 5-phospho-alpha-D-ribose 1-diphosphate and nicotinamide
Step 1 of 1: nicotinamide phosphoribosyltransferase (EC 2.4.2.12). Genes: Cadr_000007801 (A0A5N4DZD6)
  beta-nicotinamide D-ribonucleotide + diphosphate = 5-phospho-alpha-D-ribose 1-diphosphate + nicotinamide + H(+) [RHEA:16149]

Sub-pathway: nicotinate D-ribonucleotide from nicotinate
Step 1 of 1: nicotinate phosphoribosyltransferase (EC 6.3.4.21). Genes: Cadr_000022938 (A0A5N4CHP0)
  5-phospho-alpha-D-ribose 1-diphosphate + nicotinate + ATP + H2O = nicotinate beta-D-ribonucleotide + ADP + phosphate + diphosphate [RHEA:36163]

Sub-pathway: quinolinate from L-kynurenine
Step 3 of 3: 3-hydroxyanthranilate 3,4-dioxygenase (EC 1.13.11.6). Genes: HAAO (Cadr_000018084, A0A5N4D7P5)
  3-hydroxyanthranilate + O2 = (2Z,4Z)-2-amino-3-carboxymuconate 6-semialdehyde [RHEA:17953]

Sub-pathway: nicotinate D-ribonucleotide from quinolinate
Step 1 of 1: nicotinate-nucleotide diphosphorylase (carboxylating) (EC 2.4.2.19). Genes: Cadr_000023875 (A0A5N4CXJ2)
  nicotinate beta-D-ribonucleotide + CO2 + diphosphate = quinolinate + 5-phospho-alpha-D-ribose 1-diphosphate + 2 H(+) [RHEA:12733]

Sub-pathway: deamido-NAD(+) from nicotinate D-ribonucleotide
Step 1 of 1: nicotinate-nucleotide adenylyltransferase (EC 2.7.7.18); nicotinamide-nucleotide adenylyltransferase (EC 2.7.7.1). Genes: Cadr_000013196 (A0A5N4DD18), Cadr_000000181 (A0A5N4EKA6)
  nicotinate beta-D-ribonucleotide + ATP + H(+) = deamido-NAD(+) + diphosphate [RHEA:22860]
  beta-nicotinamide D-ribonucleotide + ATP + H(+) = diphosphate + NAD(+) [RHEA:21360]

Sub-pathway: NAD(+) from deamido-NAD(+) (L-Gln route)
Step 1 of 1: NAD(+) synthase (glutamine-hydrolyzing) (EC 6.3.5.1). Genes: Cadr_000030456 (A0A5N4BXL9)
  deamido-NAD(+) + L-glutamine + ATP + H2O = L-glutamate + AMP + diphosphate + NAD(+) + H(+) [RHEA:24384]

Not placed at a step:
Other members. Genes: Cadr_000030456 (A0A5N4BXM6)
